Organism: Paraphoma chrysanthemicola. Proteins placed by automatic annotation (unreviewed entries).

Sub-pathway: formate from formaldehyde (glutathione route)
Step 1 of 3: S-(hydroxymethyl)glutathione synthase (EC 4.4.1.22). Genes: FB567DRAFT_515511 (A0A8K0W3K1)
  S-(hydroxymethyl)glutathione = glutathione + formaldehyde [RHEA:22488]

Pathway: formaldehyde degradation (one-carbon metabolism) in Paraphoma chrysanthemicola.
